Organism: Microlunatus kandeliicorticis. Proteins placed by automatic annotation (unreviewed entries).

Member: phosphatidylglycerol--prolipoprotein diacylglyceryl transferase (EC 2.5.1.145). Genes: lgt (FHX74_002821, A0A7W3P6P5)
  L-cysteinyl-[prolipoprotein] + a 1,2-diacyl-sn-glycero-3-phospho-(1'-sn-glycerol) = an S-1,2-diacyl-sn-glyceryl-L-cysteinyl-[prolipoprotein] + sn-glycerol 1-phosphate + H(+) [RHEA:56712]

Pathway: lipoprotein biosynthesis (diacylglyceryl transfer) (protein modification) in Microlunatus kandeliicorticis.
